XMP biosynthesis via de novo pathway in Kaistella treverensis

Class: Purine metabolism. Proteins placed by automatic annotation (unreviewed entries).

Sub-pathway: XMP from IMP
Step 1 of 1: IMP dehydrogenase (EC 1.1.1.205). Genes: guaB (SAMN05421638_1834, A0A1I3MW18)
  IMP + NAD(+) + H2O = XMP + NADH + H(+) [RHEA:11708]
